Organism: Albibacterium bauzanense. Proteins placed by automatic annotation (unreviewed entries).

Member: acyl phosphate:glycerol-3-phosphate acyltransferase (EC 2.3.1.275). Genes: plsY (C8N28_0658, A0A4R1M2B9)
  an acyl phosphate + sn-glycerol 3-phosphate = a 1-acyl-sn-glycero-3-phosphate + phosphate [RHEA:34075]
Member: phosphate acyltransferase (EC 2.3.1.274). Genes: plsX (C8N28_1912, A0A4R1LV93)
  a fatty acyl-[ACP] + phosphate = an acyl phosphate + holo-[ACP] [RHEA:42292]

Pathway: phospholipid metabolism (lipid metabolism) in Albibacterium bauzanense.
